Peptidoglycan biosynthesis - Terrisporobacter vanillatitrophus
KEGG pathway tvt00550
Organism: Terrisporobacter vanillatitrophus (Prokaryotes > Bacteria > Clostridia > Terrisporobacter)
Projected from a reference pathway through KEGG orthologs, so not all of it need apply to this organism.
Only part of this genome's gene assignments is listed here.
Class: Metabolism > Glycan biosynthesis and metabolism

Peptidoglycan is a macromolecule made of long aminosugar strands cross-linked by short peptides. It forms the cell wall in bacteria surrounding the cytoplasmic membrane. The glycan strands are typically comprised of repeating N-acetylglucosamine (GlcNAc) and N-acetylmuramic acid (MurNAc) disaccharides. Each MurNAc is linked to a peptide of three to five amino acid residues. Disaccharide subunits are first assembled on the cytoplasmic side of the bacterial membrane on a polyisoprenoid anchor (lipid I and II). Polymerization of disaccharide subunits by transglycosylases and cross-linking of glycan strands by transpeptidases occur on the other side of the membrane. Bacterial cell wall biosynthesis inhibitors form a major class of antibiotics.

Reactions
  UDP-N-acetyl-alpha-D-glucosamine => UDP-N-acetyl-3-(1-carboxyvinyl)-D-glucosamine. Phosphoenolpyruvate + UDP-N-acetyl-alpha-D-glucosamine <=> UDP-N-acetyl-3-(1-carboxyvinyl)-D-glucosamine + Orthophosphate (R00660, EC 2.5.1.7). Catalysed by UDP-N-acetylglucosamine 1-carboxyvinyltransferase: murAA (TVTCOM_29610), murA1 (TVTCOM_37820).
  UDP-N-acetyl-3-(1-carboxyvinyl)-D-glucosamine => UDP-N-acetylmuramate. UDP-N-acetylmuramate + NAD+ <=> UDP-N-acetyl-3-(1-carboxyvinyl)-D-glucosamine + NADH + H+ (R03191, EC 1.3.1.98). Catalysed by UDP-N-acetylmuramate dehydrogenase: murB (TVTCOM_03070).
  UDP-N-acetylmuramoyl-L-alanine => UDP-N-acetylmuramoyl-L-alanyl-D-glutamate. ATP + UDP-N-acetylmuramoyl-L-alanine + D-Glutamate <=> ADP + Orthophosphate + UDP-N-acetylmuramoyl-L-alanyl-D-glutamate (R02783, EC 6.3.2.9). Catalysed by UDP-N-acetylmuramoylalanine--D-glutamate ligase: murD (TVTCOM_29640).
  UDP-N-acetylmuramoyl-L-alanyl-gamma-D-glutamyl-L-lysine + D-Alanyl-D-alanine => UDPMurNAc(oyl-L-Ala-D-gamma-Glu-L-Lys-D-Ala-D-Ala). ATP + UDP-N-acetylmuramoyl-L-alanyl-gamma-D-glutamyl-L-lysine + D-Alanyl-D-alanine <=> ADP + Orthophosphate + UDPMurNAc(oyl-L-Ala-D-gamma-Glu-L-Lys-D-Ala-D-Ala) (R04573, EC 6.3.2.10). Catalysed by UDP-N-acetylmuramoyl-tripeptide--D-alanyl-D-alanine ligase: murF (TVTCOM_29660).
  UDPMurNAc(oyl-L-Ala-D-gamma-Glu-L-Lys-D-Ala-D-Ala) + di-trans,poly-cis-Undecaprenyl phosphate => MurAc(oyl-L-Ala-D-gamma-Glu-L-Lys-D-Ala-D-Ala)-diphospho-undecaprenol. UDPMurNAc(oyl-L-Ala-D-gamma-Glu-L-Lys-D-Ala-D-Ala) + di-trans,poly-cis-Undecaprenyl phosphate <=> UMP + MurAc(oyl-L-Ala-D-gamma-Glu-L-Lys-D-Ala-D-Ala)-diphospho-undecaprenol (R05629, EC 2.7.8.13). Catalysed by phospho-N-acetylmuramoyl-pentapeptide-transferase: mraY (TVTCOM_29650).
  MurAc(oyl-L-Ala-D-gamma-Glu-L-Lys-D-Ala-D-Ala)-diphospho-undecaprenol => Undecaprenyl-diphospho-N-acetylmuramoyl-(N-acetylglucosamine)-L-alanyl-gamma-D-glutamyl-L-lysyl-D-alanyl-D-alanine. MurAc(oyl-L-Ala-D-gamma-Glu-L-Lys-D-Ala-D-Ala)-diphospho-undecaprenol + UDP-N-acetyl-alpha-D-glucosamine <=> Undecaprenyl-diphospho-N-acetylmuramoyl-(N-acetylglucosamine)-L-alanyl-gamma-D-glutamyl-L-lysyl-D-alanyl-D-alanine + UDP (R05662, EC 2.4.1.227). Catalysed by UDP-N-acetylglucosamine--N-acetylmuramyl-(pentapeptide) pyrophosphoryl-undecaprenol N-acetylglucosamine transferase: murG (TVTCOM_29620).
  UDP-N-acetylmuramoyl-L-alanyl-D-glutamate => UDP-N-acetylmuramoyl-L-alanyl-gamma-D-glutamyl-meso-2,6-diaminopimelate. ATP + UDP-N-acetylmuramoyl-L-alanyl-D-glutamate + meso-2,6-Diaminoheptanedioate <=> ADP + Orthophosphate + UDP-N-acetylmuramoyl-L-alanyl-gamma-D-glutamyl-meso-2,6-diaminopimelate (R02788, EC 6.3.2.13). Catalysed by UDP-N-acetylmuramoyl-L-alanyl-D-glutamate--2,6-diaminopimelate ligase: murE_1 (TVTCOM_11510), murE_2 (TVTCOM_13830).
  UDP-N-acetylmuramoyl-L-alanyl-gamma-D-glutamyl-meso-2,6-diaminopimelate + D-Alanyl-D-alanine => UDP-N-acetylmuramoyl-L-alanyl-D-glutamyl-6-carboxy-L-lysyl-D-alanyl-D-alanine. ATP + UDP-N-acetylmuramoyl-L-alanyl-gamma-D-glutamyl-meso-2,6-diaminopimelate + D-Alanyl-D-alanine <=> ADP + Orthophosphate + UDP-N-acetylmuramoyl-L-alanyl-D-glutamyl-6-carboxy-L-lysyl-D-alanyl-D-alanine (R04617, EC 6.3.2.10). Catalysed by UDP-N-acetylmuramoyl-tripeptide--D-alanyl-D-alanine ligase: murF.
  UDP-N-acetylmuramoyl-L-alanyl-D-glutamyl-6-carboxy-L-lysyl-D-alanyl-D-alanine + di-trans,poly-cis-Undecaprenyl phosphate => Undecaprenyl-diphospho-N-acetylmuramoyl-L-alanyl-D-glutamyl-meso-2,6-diaminopimeloyl-D-alanyl-D-alanine. UDP-N-acetylmuramoyl-L-alanyl-D-glutamyl-6-carboxy-L-lysyl-D-alanyl-D-alanine + di-trans,poly-cis-Undecaprenyl phosphate <=> UMP + Undecaprenyl-diphospho-N-acetylmuramoyl-L-alanyl-D-glutamyl-meso-2,6-diaminopimeloyl-D-alanyl-D-alanine (R05630, EC 2.7.8.13). Catalysed by phospho-N-acetylmuramoyl-pentapeptide-transferase: mraY.
  Undecaprenyl-diphospho-N-acetylmuramoyl-L-alanyl-D-glutamyl-meso-2,6-diaminopimeloyl-D-alanyl-D-alanine => Undecaprenyl-diphospho-N-acetylmuramoyl-(N-acetylglucosamine)-L-alanyl-D-glutamyl-meso-2,6-diaminopimeloyl-D-alanyl-D-alanine. Undecaprenyl-diphospho-N-acetylmuramoyl-L-alanyl-D-glutamyl-meso-2,6-diaminopimeloyl-D-alanyl-D-alanine + UDP-N-acetyl-alpha-D-glucosamine <=> Undecaprenyl-diphospho-N-acetylmuramoyl-(N-acetylglucosamine)-L-alanyl-D-glutamyl-meso-2,6-diaminopimeloyl-D-alanyl-D-alanine + UDP (R05032, EC 2.4.1.227). Catalysed by UDP-N-acetylglucosamine--N-acetylmuramyl-(pentapeptide) pyrophosphoryl-undecaprenol N-acetylglucosamine transferase: murG.
  UDP-N-acetyl-3-(1-carboxyvinyl)-D-glucosamine => UDP-N-acetylmuramate. UDP-N-acetylmuramate + NADP+ <=> UDP-N-acetyl-3-(1-carboxyvinyl)-D-glucosamine + NADPH + H+ (R03192, EC 1.3.1.98). Catalysed by UDP-N-acetylmuramate dehydrogenase: murB.
  D-Alanine <=> D-Alanyl-D-alanine. ATP + 2 D-Alanine <=> ADP + Orthophosphate + D-Alanyl-D-alanine (R01150, EC 6.3.2.4). Catalysed by D-alanine-D-alanine ligase: ddl (TVTCOM_26390).
  trans,trans-Farnesyl diphosphate => di-trans,poly-cis-Undecaprenyl diphosphate. trans,trans-Farnesyl diphosphate + 8 Isopentenyl diphosphate <=> di-trans,poly-cis-Undecaprenyl diphosphate + 8 Diphosphate (R06447, EC 2.5.1.31). Catalysed by undecaprenyl diphosphate synthase: uppS (TVTCOM_13490), ispU (TVTCOM_21280).
  di-trans,poly-cis-Undecaprenyl diphosphate => di-trans,poly-cis-Undecaprenyl phosphate. di-trans,poly-cis-Undecaprenyl diphosphate + H2O <=> di-trans,poly-cis-Undecaprenyl phosphate + Orthophosphate (R05627, EC 3.6.1.27). Catalysed by undecaprenyl-diphosphatase: uppP (TVTCOM_07350).

Other genes on the map
  ftsW_1 (TVTCOM_29630): peptidoglycan glycosyltransferase [K03588; EC 2.4.99.28]
  mtgA (TVTCOM_35800): penicillin-binding protein 1A [K05366; EC 2.4.99.28, 3.4.16.4]
  spoVD_1 (TVTCOM_28410): penicillin-binding protein 2 [K05515; EC 3.4.16.4]
  mrdA (TVTCOM_32210): penicillin-binding protein 2 [K05515; EC 3.4.16.4]
  ftsW_2 (TVTCOM_32170): peptidoglycan glycosyltransferase [K05837; EC 2.4.99.28]
  dacF_2 (TVTCOM_27270): serine-type D-Ala-D-Ala carboxypeptidase (penicillin-binding protein 5/6) [K07258; EC 3.4.16.4]
  dacF_3 (TVTCOM_31930): serine-type D-Ala-D-Ala carboxypeptidase (penicillin-binding protein 5/6) [K07258; EC 3.4.16.4]
  spoVD_2 (TVTCOM_29670): stage V sporulation protein D (sporulation-specific penicillin-binding protein) [K08384]
